# Tyrosine metabolism - Chthonomonas calidirosea
KEGG pathway ccz00350
Organism: Chthonomonas calidirosea (Prokaryotes > Bacteria > Armatimonadota > Chthonomonas)
Genes are placed on KEGG's reference pathway by orthology. The organism may not use every step.
Class: Metabolism > Amino acid metabolism

Reactions
* L-Tyrosine <=> 3-(4-Hydroxyphenyl)pyruvate. L-Tyrosine + 2-Oxoglutarate <=> 3-(4-Hydroxyphenyl)pyruvate + L-Glutamate (R00734, EC 2.6.1.1, 2.6.1.9). Catalysed by aspartate aminotransferase: CCALI_00816; histidinol-phosphate aminotransferase: CCALI_02390.
* 3-(4-Hydroxyphenyl)pyruvate => Homogentisate. 3-(4-Hydroxyphenyl)pyruvate + Oxygen <=> Homogentisate + CO2 (R02521, EC 1.13.11.27). Catalysed by 4-hydroxyphenylpyruvate dioxygenase: CCALI_02623.
* Homogentisate => 4-Maleylacetoacetate. Homogentisate + Oxygen <=> 4-Maleylacetoacetate (R02519, EC 1.13.11.5). Catalysed by homogentisate 1,2-dioxygenase: CCALI_02445.
* 3,4-Dihydroxyphenylethyleneglycol <=> 3,4-Dihydroxymandelaldehyde. 3,4-Dihydroxyphenylethyleneglycol + NAD+ <=> 3,4-Dihydroxymandelaldehyde + NADH + H+ (R04880, EC 1.1.1.1). Catalysed by alcohol dehydrogenase, propanol-preferring: CCALI_01155.
